MapMan bin: Protein biosynthesis > translation initiation > Pre-Initiation Complex (PIC) module
Species: Spirodela polyrhiza
Database: MapMan bin assignment (PLAZA 5.0)
Identifier: 17.4.1
Parent bin: Protein biosynthesis > translation initiation
Child terms with annotated genes: Protein biosynthesis > translation initiation > Pre-Initiation Complex (PIC) module > eIF1 PIC assembly factor activity (4); Protein biosynthesis > translation initiation > Pre-Initiation Complex (PIC) module > eIF2 Met-tRNA binding factor activity (16); Protein biosynthesis > translation initiation > Pre-Initiation Complex (PIC) module > eIF3 mRNA-to-PIC binding complex (14)

Protein biosynthesis > translation initiation > Pre-Initiation Complex (PIC) module > eIF1 PIC assembly factor activity (4):
- Spipo0G0047700
- Spipo14G0052300
- Spipo1G0122200
- Spipo8G0032800

Protein biosynthesis > translation initiation > Pre-Initiation Complex (PIC) module > eIF2 Met-tRNA binding factor activity (16):
- Spipo0G0055200
- Spipo13G0032500
- Spipo16G0035300
- Spipo18G0007600
- Spipo18G0029500
- Spipo1G0012600
- Spipo1G0095000
- Spipo1G0104300
- Spipo25G0017200
- Spipo29G0001100
- Spipo3G0056300
- Spipo4G0042500
- Spipo5G0040100
- Spipo7G0053300
- Spipo8G0021200
- Spipo8G0059200

Protein biosynthesis > translation initiation > Pre-Initiation Complex (PIC) module > eIF3 mRNA-to-PIC binding complex (14):
Spipo16G0013900 Spipo19G0033700 Spipo20G0008100 Spipo20G0017600 Spipo22G0044700 Spipo23G0004400 Spipo24G0014800 Spipo29G0023900 Spipo2G0022800 Spipo4G0037800 Spipo4G0050300 Spipo6G0033700 Spipo7G0065400 Spipo8G0042800
